A KEGG organism pathway
Organism: Lepidochelys kempii (Atlantic ridley) (Eukaryotes > Animals > Reptiles > Testudines)
Derived from the reference map by orthology, which does not show that the pathway is active here.
Only part of this genome's gene assignments is listed here.

Reaction sequence 1:
1. Acyl-CoA + Acetyl-CoA => 3-Oxoacyl-CoA. Acyl-CoA + Acetyl-CoA <=> CoA + 3-Oxoacyl-CoA (R00391, EC 2.3.1.16). Catalysed by acetyl-CoA acyltransferase 2: ACAA2 (140911135); acetyl-CoA acyltransferase: HADHB (140908428).
2. 3-Oxoacyl-CoA <=> (3S)-3-Hydroxyacyl-CoA. (3S)-3-Hydroxyacyl-CoA + NAD+ <=> 3-Oxoacyl-CoA + NADH + H+ (R01778, EC 1.1.1.211, 1.1.1.35). Catalysed by 3-hydroxyacyl-CoA dehydrogenase: HADH (140910294); enoyl-CoA hydratase / long-chain 3-hydroxyacyl-CoA dehydrogenase: HADHA (140908427).
3. (3S)-3-Hydroxyacyl-CoA <=> trans-2,3-Dehydroacyl-CoA. (3S)-3-Hydroxyacyl-CoA <=> trans-2,3-Dehydroacyl-CoA + H2O (R02685, EC 4.2.1.17). Catalysed by enoyl-CoA hydratase: ECHS1 (140914669); enoyl-CoA hydratase / long-chain 3-hydroxyacyl-CoA dehydrogenase: HADHA.
4. trans-2,3-Dehydroacyl-CoA => Acyl-CoA. Acyl-CoA + NADP+ <=> trans-2,3-Dehydroacyl-CoA + NADPH + H+ (R07162, EC 1.3.1.38). Catalysed by mitochondrial enoyl-[acyl-carrier protein] reductase / trans-2-enoyl-CoA reductase: MECR (140900320).
5. From the substrate of step 1: Butanoyl-CoA + Acetyl-CoA => 3-Oxohexanoyl-CoA. Acetyl-CoA + Butanoyl-CoA <=> CoA + 3-Oxohexanoyl-CoA (R01177, EC 2.3.1.16). Catalysed by acetyl-CoA acyltransferase 2: ACAA2; acetyl-CoA acyltransferase: HADHB.
6. 3-Oxohexanoyl-CoA <=> (S)-Hydroxyhexanoyl-CoA. (S)-Hydroxyhexanoyl-CoA + NAD+ <=> 3-Oxohexanoyl-CoA + NADH + H+ (R04748, EC 1.1.1.211, 1.1.1.35). Catalysed by 3-hydroxyacyl-CoA dehydrogenase: HADH; enoyl-CoA hydratase / long-chain 3-hydroxyacyl-CoA dehydrogenase: HADHA.
7. (S)-Hydroxyhexanoyl-CoA <=> trans-Hex-2-enoyl-CoA. (S)-Hydroxyhexanoyl-CoA <=> trans-Hex-2-enoyl-CoA + H2O (R04749, EC 4.2.1.17). Catalysed by enoyl-CoA hydratase: ECHS1; enoyl-CoA hydratase / long-chain 3-hydroxyacyl-CoA dehydrogenase: HADHA.
8. trans-Hex-2-enoyl-CoA => Hexanoyl-CoA. trans-Hex-2-enoyl-CoA + NADPH + H+ <=> Hexanoyl-CoA + NADP+ (R06985, EC 1.3.1.38). Catalysed by mitochondrial enoyl-[acyl-carrier protein] reductase / trans-2-enoyl-CoA reductase: MECR.
9. Hexanoyl-CoA + Acetyl-CoA => 3-Oxooctanoyl-CoA. Hexanoyl-CoA + Acetyl-CoA <=> CoA + 3-Oxooctanoyl-CoA (R04747, EC 2.3.1.16). Catalysed by acetyl-CoA acyltransferase 2: ACAA2; acetyl-CoA acyltransferase: HADHB.
10. 3-Oxooctanoyl-CoA <=> (S)-3-Hydroxyoctanoyl-CoA. (S)-3-Hydroxyoctanoyl-CoA + NAD+ <=> 3-Oxooctanoyl-CoA + NADH + H+ (R04745, EC 1.1.1.211, 1.1.1.35). Catalysed by 3-hydroxyacyl-CoA dehydrogenase: HADH; enoyl-CoA hydratase / long-chain 3-hydroxyacyl-CoA dehydrogenase: HADHA.
11. (S)-3-Hydroxyoctanoyl-CoA <=> trans-Oct-2-enoyl-CoA. (S)-3-Hydroxyoctanoyl-CoA <=> trans-Oct-2-enoyl-CoA + H2O (R04746, EC 4.2.1.17). Catalysed by enoyl-CoA hydratase: ECHS1; enoyl-CoA hydratase / long-chain 3-hydroxyacyl-CoA dehydrogenase: HADHA.
12. trans-Oct-2-enoyl-CoA => Octanoyl-CoA. Octanoyl-CoA + NADP+ <=> trans-Oct-2-enoyl-CoA + NADPH + H+ (R03776, EC 1.3.1.38). Catalysed by mitochondrial enoyl-[acyl-carrier protein] reductase / trans-2-enoyl-CoA reductase: MECR.
13. Octanoyl-CoA + Acetyl-CoA => 3-Oxodecanoyl-CoA. Octanoyl-CoA + Acetyl-CoA <=> CoA + 3-Oxodecanoyl-CoA (R03778, EC 2.3.1.16). Catalysed by acetyl-CoA acyltransferase 2: ACAA2; acetyl-CoA acyltransferase: HADHB.
14. 3-Oxodecanoyl-CoA <=> (S)-Hydroxydecanoyl-CoA. (S)-Hydroxydecanoyl-CoA + NAD+ <=> 3-Oxodecanoyl-CoA + NADH + H+ (R04743, EC 1.1.1.211, 1.1.1.35). Catalysed by 3-hydroxyacyl-CoA dehydrogenase: HADH; enoyl-CoA hydratase / long-chain 3-hydroxyacyl-CoA dehydrogenase: HADHA.
15. (S)-Hydroxydecanoyl-CoA <=> trans-Dec-2-enoyl-CoA. (S)-Hydroxydecanoyl-CoA <=> trans-Dec-2-enoyl-CoA + H2O (R04744, EC 4.2.1.17). Catalysed by enoyl-CoA hydratase: ECHS1; enoyl-CoA hydratase / long-chain 3-hydroxyacyl-CoA dehydrogenase: HADHA.
16. trans-Dec-2-enoyl-CoA => Decanoyl-CoA. Decanoyl-CoA + NADP+ <=> trans-Dec-2-enoyl-CoA + NADPH + H+ (R04753, EC 1.3.1.38). Catalysed by mitochondrial enoyl-[acyl-carrier protein] reductase / trans-2-enoyl-CoA reductase: MECR.
17. Decanoyl-CoA + Acetyl-CoA => 3-Oxododecanoyl-CoA. Decanoyl-CoA + Acetyl-CoA <=> CoA + 3-Oxododecanoyl-CoA (R04742, EC 2.3.1.16). Catalysed by acetyl-CoA acyltransferase 2: ACAA2; acetyl-CoA acyltransferase: HADHB.
18. 3-Oxododecanoyl-CoA <=> (S)-3-Hydroxydodecanoyl-CoA. (S)-3-Hydroxydodecanoyl-CoA + NAD+ <=> 3-Oxododecanoyl-CoA + NADH + H+ (R04741, EC 1.1.1.211, 1.1.1.35). Catalysed by 3-hydroxyacyl-CoA dehydrogenase: HADH; enoyl-CoA hydratase / long-chain 3-hydroxyacyl-CoA dehydrogenase: HADHA.
19. (S)-3-Hydroxydodecanoyl-CoA <=> 2-trans-Dodecenoyl-CoA. (S)-3-Hydroxydodecanoyl-CoA <=> 2-trans-Dodecenoyl-CoA + H2O (R04170, EC 4.2.1.17). Catalysed by enoyl-CoA hydratase: ECHS1; enoyl-CoA hydratase / long-chain 3-hydroxyacyl-CoA dehydrogenase: HADHA.
20. 2-trans-Dodecenoyl-CoA => Lauroyl-CoA. Lauroyl-CoA + NADP+ <=> 2-trans-Dodecenoyl-CoA + NADPH + H+ (R03856, EC 1.3.1.38). Catalysed by mitochondrial enoyl-[acyl-carrier protein] reductase / trans-2-enoyl-CoA reductase: MECR.
21. Lauroyl-CoA + Acetyl-CoA => 3-Oxotetradecanoyl-CoA. Lauroyl-CoA + Acetyl-CoA <=> CoA + 3-Oxotetradecanoyl-CoA (R03858, EC 2.3.1.16). Catalysed by acetyl-CoA acyltransferase 2: ACAA2; acetyl-CoA acyltransferase: HADHB.
22. 3-Oxotetradecanoyl-CoA <=> (S)-3-Hydroxytetradecanoyl-CoA. (S)-3-Hydroxytetradecanoyl-CoA + NAD+ <=> 3-Oxotetradecanoyl-CoA + NADH (R04739, EC 1.1.1.211, 1.1.1.35). Catalysed by 3-hydroxyacyl-CoA dehydrogenase: HADH; enoyl-CoA hydratase / long-chain 3-hydroxyacyl-CoA dehydrogenase: HADHA.
23. (S)-3-Hydroxytetradecanoyl-CoA <=> trans-Tetradec-2-enoyl-CoA. (S)-3-Hydroxytetradecanoyl-CoA <=> trans-Tetradec-2-enoyl-CoA + H2O (R04740, EC 4.2.1.17). Catalysed by enoyl-CoA hydratase: ECHS1; enoyl-CoA hydratase / long-chain 3-hydroxyacyl-CoA dehydrogenase: HADHA.
24. trans-Tetradec-2-enoyl-CoA => Tetradecanoyl-CoA. Tetradecanoyl-CoA + NADP+ <=> trans-Tetradec-2-enoyl-CoA + NADPH + H+ (R03989, EC 1.3.1.38). Catalysed by mitochondrial enoyl-[acyl-carrier protein] reductase / trans-2-enoyl-CoA reductase: MECR.
25. Tetradecanoyl-CoA + Acetyl-CoA => 3-Oxopalmitoyl-CoA. Tetradecanoyl-CoA + Acetyl-CoA <=> CoA + 3-Oxopalmitoyl-CoA (R03991, EC 2.3.1.16). Catalysed by acetyl-CoA acyltransferase 2: ACAA2; acetyl-CoA acyltransferase: HADHB.
26. 3-Oxopalmitoyl-CoA <=> (S)-3-Hydroxyhexadecanoyl-CoA. (S)-3-Hydroxyhexadecanoyl-CoA + NAD+ <=> 3-Oxopalmitoyl-CoA + NADH + H+ (R04737, EC 1.1.1.211, 1.1.1.35). Catalysed by 3-hydroxyacyl-CoA dehydrogenase: HADH; enoyl-CoA hydratase / long-chain 3-hydroxyacyl-CoA dehydrogenase: HADHA.
27. (S)-3-Hydroxyhexadecanoyl-CoA <=> trans-Hexadec-2-enoyl-CoA. (S)-3-Hydroxyhexadecanoyl-CoA <=> trans-Hexadec-2-enoyl-CoA + H2O (R04738, EC 4.2.1.17). Catalysed by enoyl-CoA hydratase: ECHS1; enoyl-CoA hydratase / long-chain 3-hydroxyacyl-CoA dehydrogenase: HADHA.
28. trans-Hexadec-2-enoyl-CoA => Palmitoyl-CoA. Palmitoyl-CoA + NADP+ <=> trans-Hexadec-2-enoyl-CoA + NADPH + H+ (R01278, EC 1.3.1.38). Catalysed by mitochondrial enoyl-[acyl-carrier protein] reductase / trans-2-enoyl-CoA reductase: MECR.

Further reactions:
  Palmitoyl-CoA => Hexadecanoic acid. Palmitoyl-CoA + H2O <=> CoA + Hexadecanoic acid (R01274, EC 3.1.2.2, 3.1.2.22). Catalysed by palmitoyl-protein thioesterase: PPT1 (140900533); acyl-coenzyme A thioesterase 7: ACOT7 (140900062).
  Malonyl-CoA + Very-long-chain acyl-CoA => Very-long-chain 3-oxoacyl-CoA. Very-long-chain acyl-CoA + Malonyl-CoA <=> Very-long-chain 3-oxoacyl-CoA + CO2 + CoA (R10825, EC 2.3.1.199). Catalysed by elongation of very long chain fatty acids protein 6: ELOVL6 (140910310), ELOVL3 (140914631); elongation of very long chain fatty acids protein 5: ELOVL5 (140908660); elongation of very long chain fatty acids protein 4: 140906001, ELOVL4 (140908726); elongation of very long chain fatty acids protein 7: ELOVL7 (140911291).
  Very-long-chain 3-oxoacyl-CoA => Very-long-chain (3R)-3-hydroxyacyl-CoA. Very-long-chain (3R)-3-hydroxyacyl-CoA + NADP+ <=> Very-long-chain 3-oxoacyl-CoA + NADPH + H+ (R10826, EC 1.1.1.330). Catalysed by 17beta-estradiol 17-dehydrogenase / very-long-chain 3-oxoacyl-CoA reductase: 140902307, HSD17B12 (140912859).
  Very-long-chain (3R)-3-hydroxyacyl-CoA => Very-long-chain trans-2,3-dehydroacyl-CoA. Very-long-chain (3R)-3-hydroxyacyl-CoA <=> Very-long-chain trans-2,3-dehydroacyl-CoA + H2O (R10827, EC 4.2.1.134). Catalysed by very-long-chain (3R)-3-hydroxyacyl-CoA dehydratase: HACD3 (140895102), HACD2 (140895450), HACD1 (140907672), HACD4 (140911758).
  Very-long-chain trans-2,3-dehydroacyl-CoA => Long-chain acyl-CoA. Very-long-chain acyl-CoA + NADP+ <=> Very-long-chain trans-2,3-dehydroacyl-CoA + NADPH + H+ (R10828, EC 1.3.1.93). Catalysed by very-long-chain enoyl-CoA reductase: TECR (140900984), 140916065.
  Long-chain acyl-CoA => Long-chain fatty acid. Long-chain acyl-CoA + H2O <=> Long-chain fatty acid + CoA (R09450, EC 3.1.2.2). Catalysed by acyl-coenzyme A thioesterase THEM4: 140902866; acyl-coenzyme A thioesterase 7: ACOT7; acyl-coenzyme A thioesterase MBLAC2: MBLAC2 (140911433).

Name of this pathway: Fatty acid elongation - Lepidochelys kempii (Atlantic ridley)
KEGG pathway lkp00062
Class: Metabolism > Lipid metabolism

Modules complete in this genome:
  Fatty acid elongation in endoplasmic reticulum (M00415)
  Fatty acid elongation in mitochondria (M00085)
